Organism: Aurantiacibacter atlanticus. Proteins placed by automatic annotation (unreviewed entries).

Member: glutathione gamma-glutamate hydrolase (EC 3.4.19.13); gamma-glutamyltransferase (EC 2.3.2.2). Genes: CP97_01945 (A0A0H4V985)
  glutathione + H2O = L-cysteinylglycine + L-glutamate [RHEA:28807]
  an N-terminal (5-L-glutamyl)-[peptide] + an alpha-amino acid = 5-L-glutamyl amino acid + an N-terminal L-alpha-aminoacyl-[peptide] [RHEA:23904]
  an S-substituted glutathione + H2O = an S-substituted L-cysteinylglycine + L-glutamate [RHEA:59468]

Pathway: glutathione metabolism (sulfur metabolism) in Aurantiacibacter atlanticus.
